Pyrimidine synthesis in Brachyspira aalborgi PC4580III
Subsystem of AGORA2 Brachyspira aalborgi PC4580III, a genome-scale metabolic model of Brachyspira aalborgi PC4580III, version 2.01. It holds 9 reactions and 14 genes.

1. Carbamoyl-Phosphate Synthase (Glutamine-Hydrolysing) (CBPS), EC 6.3.5.5
   2 ATP + L-glutamine + Water + Bicarbonate => 2 ADP + Carbamoyl phosphate + L-glutamate + 2 proton + hydrogenphosphate  (cytosol)
   Genes: Brachyspira_aalborgi_PC4580III__.RAST.CDS.1679 and Brachyspira_aalborgi_PC4580III__.RAST.CDS.1680

2. aspartate carbamoyltransferase (ASPCT), EC 2.1.3.2
   L-aspartate + Carbamoyl phosphate => N-Carbamoyl-L-aspartate + proton + hydrogenphosphate  (cytosol)
   Genes: Brachyspira_aalborgi_PC4580III__.RAST.CDS.1259

3. Dihydroorotase (DHORTS), EC 3.5.2.3
   (S)-dihydroorotate + Water <=> N-Carbamoyl-L-aspartate + proton  (cytosol)
   Genes: Brachyspira_aalborgi_PC4580III__.RAST.CDS.1258

4. CTP Synthase (Glutamine) (CTPS2), EC 6.3.4.2
   ATP + L-glutamine + Water + UTP => ADP + CTP + L-glutamate + 2 proton + hydrogenphosphate  (cytosol)
   Genes: Brachyspira_aalborgi_PC4580III__.RAST.CDS.1673

5. dihydoorotic acid dehydrogenase (quinone8) (DHORD2), EC 1.3.5.2
   (S)-dihydroorotate + Ubiquinone-8 => Orotate + Ubiquinol-8  (cytosol)
   Genes: Brachyspira_aalborgi_PC4580III__.RAST.CDS.629 and Brachyspira_aalborgi_PC4580III__.RAST.CDS.628

6. Orotidine-5-phosphate pyrophosphate phosphoribosyltransferase (OROTPT), EC 2.4.2.10
   Orotate + 5-Phospho-alpha-D-ribose 1-diphosphate => Orotidine 5-phosphate + Diphosphate  (cytosol)

7. Orotidine-5-Phosphate Decarboxylase (OMPDC), EC 4.1.1.23
   proton + Orotidine 5-phosphate => Carbon dioxide + UMP  (cytosol)
   Genes: Brachyspira_aalborgi_PC4580III__.RAST.CDS.630

8. dihydroorotic acid (menaquinone-8) (DHORD5), EC 1.3.5.2
   (S)-dihydroorotate + Menaquinone 8 => Menaquinol 8 + Orotate  (cytosol)
   Genes: Brachyspira_aalborgi_PC4580III__.RAST.CDS.628 and Brachyspira_aalborgi_PC4580III__.RAST.CDS.629

9. yUMP synthetase (YUMPS), EC 4.2.1.70
   alpha-D-Ribose 5-phosphate + uracil <=> Water + Pseudouridine 5-phosphate  (cytosol)
   Genes: (Brachyspira_aalborgi_PC4580III__.RAST.CDS.1271 and Brachyspira_aalborgi_PC4580III__.RAST.CDS.2307) or unknown genes and (Brachyspira_aalborgi_PC4580III__.RAST.CDS.1592 or Brachyspira_aalborgi_PC4580III__.RAST.CDS.147 or Brachyspira_aalborgi_PC4580III__.RAST.CDS.728) and Brachyspira_aalborgi_PC4580III__.RAST.CDS.2147 and unknown genes